Heme O biosynthesis in Infirmifilum uzonense

Class: Porphyrin-containing compound metabolism. Proteins placed by automatic annotation (unreviewed entries).

Sub-pathway: heme O from protoheme
Step 1 of 1: heme o synthase (EC 2.5.1.141). Genes: ctaB (MA03_04535, A0A0F7CL29), ctaB (MA03_03175, A0A0F7FGW0)
  heme b + (2E,6E)-farnesyl diphosphate + H2O = Fe(II)-heme o + diphosphate [RHEA:28070]
